Peptidyl-diphthamide biosynthesis in Ursus maritimus

Class: Protein modification. Proteins placed by automatic annotation (unreviewed entries).

Member: diphthine--ammonia ligase (EC 6.3.1.14). Genes: DPH6 (A0A8M1EZ24)
  diphthine-[translation elongation factor 2] + NH4(+) + ATP = diphthamide-[translation elongation factor 2] + AMP + diphosphate + H(+) [RHEA:19753]
Member: 2-(3-amino-3-carboxypropyl)histidine synthase (EC 2.5.1.108). Genes: DPH1 (A0A8M1GMZ6)
  L-histidyl-[translation elongation factor 2] + S-adenosyl-L-methionine = 2-[(3S)-amino-3-carboxypropyl]-L-histidyl-[translation elongation factor 2] + S-methyl-5'-thioadenosine + H(+) [RHEA:36783]
Member: diphthine methyl ester synthase (EC 2.1.1.314). Genes: DPH5 (A0A384CM33)
  2-[(3S)-amino-3-carboxypropyl]-L-histidyl-[translation elongation factor 2] + 4 S-adenosyl-L-methionine = diphthine methyl ester-[translation elongation factor 2] + 4 S-adenosyl-L-homocysteine + 3 H(+) [RHEA:42652]
Other members. Genes: DPH2 (A0A384CSS2)
